# Cell cycle organisation > germline development > male germ cell division

Organism: Cucumis sativus L.
Source: MapMan bin assignment (PLAZA 5.0)

Cell cycle organisation > germline development > male germ cell division > transcription factor (DUO1) (2):
CsaV3_4G004130, CsaV3_6G008660

Cell cycle organisation > germline development > male germ cell division > regulatory factor (DAZ) (2):
CsaV3_7G001810 CsaV3_6G010150

Cell cycle organisation > germline development > male germ cell division > regulatory factor (DUO3) (1):
- CsaV3_3G002680

Identifier: 13.7.1
Parent bin: Cell cycle organisation > germline development
Child terms with annotated genes: Cell cycle organisation > germline development > male germ cell division > transcription factor (DUO1) (2); Cell cycle organisation > germline development > male germ cell division > regulatory factor (DAZ) (2); Cell cycle organisation > germline development > male germ cell division > regulatory factor (DUO3) (1)
